A KEGG organism pathway
Organism: Methylorubrum extorquens DM4 (Prokaryotes > Bacteria > Alphaproteobacteria > Methylorubrum)
Projected from a reference pathway through KEGG orthologs, so not all of it need apply to this organism.

[Reaction sequence 1]
Step 1: L-Glutamate => N-Acetyl-L-glutamate. Acetyl-CoA + L-Glutamate <=> CoA + N-Acetyl-L-glutamate (R00259, EC 2.3.1.1). Catalysed by glutamate N-acetyltransferase / amino-acid N-acetyltransferase: argJ (METDI0188).
Step 2: N-Acetyl-L-glutamate => N-Acetyl-L-glutamate 5-phosphate. ATP + N-Acetyl-L-glutamate <=> ADP + N-Acetyl-L-glutamate 5-phosphate (R02649, EC 2.7.2.8). Catalysed by acetylglutamate kinase: argB (METDI3124).
Step 3: N-Acetyl-L-glutamate 5-phosphate => N-Acetyl-L-glutamate 5-semialdehyde. N-Acetyl-L-glutamate 5-semialdehyde + Orthophosphate + NADP+ <=> N-Acetyl-L-glutamate 5-phosphate + NADPH + H+ (R03443, EC 1.2.1.38). Catalysed by N-acetyl-gamma-glutamyl-phosphate reductase: argC (METDI5512).
Step 4: N-Acetyl-L-glutamate 5-semialdehyde => N-Acetylornithine. N-Acetylornithine + 2-Oxoglutarate <=> N-Acetyl-L-glutamate 5-semialdehyde + L-Glutamate (R02283, EC 2.6.1.11). Catalysed by acetylornithine/N-succinyldiaminopimelate aminotransferase: argD (METDI5069).
Step 5: N-Acetylornithine => L-Ornithine. N-Acetylornithine + H2O <=> Acetate + L-Ornithine (R00669, EC 3.5.1.16). Catalysed by acetylornithine deacetylase: argE (METDI0434). Alternatively: N-Acetylornithine + L-Glutamate <=> L-Ornithine + N-Acetyl-L-glutamate (R02282, EC 2.3.1.35). Catalysed by glutamate N-acetyltransferase / amino-acid N-acetyltransferase: argJ.

[Reaction sequence 2]
Step 1: Carbamoyl phosphate + L-Ornithine => L-Citrulline. Carbamoyl phosphate + L-Ornithine <=> Orthophosphate + L-Citrulline (R01398, EC 2.1.3.3). Catalysed by ornithine carbamoyltransferase: argF (METDI5070).
Step 2: L-Citrulline + L-Aspartate => N-(L-Arginino)succinate. ATP + L-Citrulline + L-Aspartate <=> AMP + Diphosphate + N-(L-Arginino)succinate (R01954, EC 6.3.4.5). Catalysed by argininosuccinate synthase: argG (METDI3075).
Step 3: N-(L-Arginino)succinate => L-Arginine + Fumarate. N-(L-Arginino)succinate <=> Fumarate + L-Arginine (R01086, EC 4.3.2.1). Catalysed by argininosuccinate lyase: argH (METDI4080).

[Reaction sequence 3 (genes listed for only part of it)]
Step 1: Ammonia => L-Glutamine. ATP + L-Glutamate + Ammonia <=> ADP + Orthophosphate + L-Glutamine (R00253, EC 6.3.1.2). Catalysed by glutamine synthetase: glnA (METDI2616), glnII (METDI3157), glnA (METDI3158), METDI4690.
Step 2: L-Glutamine => Carbamoyl phosphate. 2 ATP + L-Glutamine + HCO3- + H2O <=> 2 ADP + Orthophosphate + L-Glutamate + Carbamoyl phosphate (R00575, EC 6.3.5.5). Catalysed by carbamoyl-phosphate synthase large subunit: carB (METDI1569); carbamoyl-phosphate synthase small subunit: carA (METDI0594).
Step 3: Carbamoyl phosphate => L-Citrulline. Reaction R01398 (argF), as in step 1 of reaction sequence 2.
Step 4: L-Citrulline => N-(L-Arginino)succinate. Reaction R01954 (argG), as in step 2 of reaction sequence 2.
Step 5: N-(L-Arginino)succinate => L-Arginine. Reaction R01086 (argH), as in step 3 of reaction sequence 2.
Step 6: L-Arginine => CO2 + Ammonia. Reaction R13308. No gene is listed for this step.

[Further reactions]
* N-Acetyl-L-citrulline => L-Citrulline. N-Acetyl-L-citrulline + H2O <=> Acetate + L-Citrulline (R09107, EC 3.5.1.16). Catalysed by acetylornithine deacetylase: argE.
* L-Arginine => L-Ornithine + Urea. L-Arginine + H2O <=> L-Ornithine + Urea (R00551, EC 3.5.3.1). Catalysed by arginase: rocF (METDI0516).
* L-Glutamate <=> Ammonia. L-Glutamate + NADP+ + H2O <=> 2-Oxoglutarate + Ammonia + NADPH + H+ (R00248, EC 1.4.1.4). Catalysed by glutamate dehydrogenase (NADP+): gdhA (METDI4483).
* L-Glutamine => Ammonia. L-Glutamine + H2O <=> L-Glutamate + Ammonia (R00256, EC 3.5.1.2, 6.3.5.5). Catalysed by glutaminase: glsA (METDI3156); carbamoyl-phosphate synthase large subunit: carB; carbamoyl-phosphate synthase small subunit: carA; phosphoribosylformylglycinamidine synthase subunit PurQ / glutaminase: purQ (METDI0577).
* Urea <=> Urea-1-carboxylate. ATP + Urea + HCO3- <=> ADP + Orthophosphate + Urea-1-carboxylate (R00774, EC 6.3.4.6). Catalysed by urea/guanidine carboxylase: METDI4686.
* Urea-1-carboxylate => CO2. Urea-1-carboxylate + H2O <=> 2 CO2 + 2 Ammonia (R00005, EC 3.5.1.54). Catalysed by allophanate hydrolase: METDI1671, METDI4684.
* Urea => Ammonia + HCO3-. Urea + 2 H2O <=> HCO3- + 2 Ammonia (R13420, EC 3.5.1.5). Catalysed by urease subunit alpha: ureC (METDI1776), ureC (METDI1898), ureC (METDI3789), ureC (METDI4405); urease subunit beta: ureB (METDI1899); urease subunit gamma: ureA (METDI1900); urease subunit gamma/beta: ureAB (METDI1775), ureAB (METDI3791), ureAB (METDI4404).
* 2-Oxoglutarate => L-Glutamate. L-Aspartate + 2-Oxoglutarate <=> Oxaloacetate + L-Glutamate (R00355, EC 2.6.1.1). Catalysed by aspartate aminotransferase: aatA (METDI2836).

Name of this pathway: Arginine biosynthesis - Methylorubrum extorquens DM4
KEGG pathway mdi00220
Class: Metabolism > Amino acid metabolism

[Modules complete in this genome]
* Ornithine biosynthesis, glutamate => ornithine (M00028)
* Arginine biosynthesis, ornithine => arginine (M00844)
